Organism: Tarenaya hassleriana
Source: MapMan bin assignment (PLAZA 5.0)

Genes assigned to this bin (1):
- THA.LOC104803714

MapMan bin: RNA processing > organelle machinery > pre-mRNA splicing > mitochondrial RNA splicing > group-II intron splicing > trans-splicing factor (OTP43)
Identifier: 16.11.4.2.1.6
Parent bin: RNA processing > organelle machinery > pre-mRNA splicing > mitochondrial RNA splicing > group-II intron splicing
